Phenylalanine, tyrosine and tryptophan biosynthesis in unclassified Phascolarctobacterium (metagenomic species pangenome msp_1495)
Subsystem of Gut microbiome atlas model msp_1495, a genome-scale metabolic model of unclassified Phascolarctobacterium (metagenomic species pangenome msp_1495). It holds 16 reactions.
The model file names no subsystems; reactions are grouped by the subsystem or pathway that their identifiers have in BiGG, VMH, KEGG or MetaCyc, so a group may be only a fragment of its pathway.

- L-Serine + indol => H2O + L-Tryptophan in the cytosol. L-Serine hydro-lyase (adding indoleglycerol-phosphate) (EC 4.2.1.20), no gene assigned.
- H+ + Pretyrosine => H2O + CO2 + L-Phenylalanine in the cytosol. L-Arogenate hydro-lyase (decarboxylating) (EC 4.2.1.51, 4.2.1.91), no gene assigned.
- Anthranilate + PRPP => PPi + N-5-phosphoribosyl-anthranilate in the cytosol. N-(5-Phospho-D-ribosyl)anthranilate:pyrophosphate (EC 2.4.2.18), no gene assigned.
- N-5-phosphoribosyl-anthranilate <=> 1-(2-carboxyphenylamino)-1-deoxyribulose 5-phosphate in the cytosol. N-(5-Phospho-beta-D-ribosyl)anthranilate ketol-isomerase (EC 5.3.1.24), no gene assigned.
- H+ + 1-(2-carboxyphenylamino)-1-deoxyribulose 5-phosphate => H2O + CO2 + Indoleglycerol phosphate in the cytosol. 1-(2-Carboxyphenylamino)-1-deoxy-D-ribulose-5-phosphate (EC 4.1.1.48), no gene assigned.
- Oxaloacetate + Pretyrosine <=> L-Aspartate + Prephenate in the cytosol. L-Aspartate:2-oxoglutarate aminotransferase (EC 2.6.1.57, 2.6.1.78), no gene assigned.
- H+ + Prephenate => H2O + CO2 + Phenylpyruvate in the cytosol. Prephenate hydro-lyase (decarboxylating) (EC 4.2.1.51, 4.2.1.91), no gene assigned.
- H2O + Phosphoenolpyruvate + D-Erythrose4-phosphate => Phosphate + H+ + DAHP in the cytosol. Phosphoenolpyruvate:D-erythrose-4-phosphate (EC 2.5.1.54, 4.1.2.15), no gene assigned.
- DAHP => Phosphate + H+ + 5-Dehydroquinate in the cytosol. 2-Dehydro-3-deoxy-D-arabino-heptonate 7-phosphate phosphate-lyase (EC 4.2.3.4, 4.6.1.3), no gene assigned.
- 5-Dehydroquinate => H2O + 3-Dehydroshikimate in the cytosol. 3-Dehydroquinate hydro-lyase (EC 4.2.1.10), no gene assigned.
- NADP + Shikimate <=> NADPH + H+ + 3-Dehydroshikimate in the cytosol. Shikimate:NADP+ 5-oxidoreductase (EC 1.1.1.25, 1.1.1.282), no gene assigned.
- Glyceraldehyde3-phosphate + indol => Indoleglycerol phosphate in the cytosol. (1S,2R)-1-C-(indol-3-yl)glycerol 3-phosphate (EC 4.1.2.8, 4.2.1.20), no gene assigned.
- ATP + Shikimate => ADP + 3-phosphoshikimate in the cytosol. ATP:shikimate 3-phosphotransferase (EC 2.7.1.71), no gene assigned.
- Phosphoenolpyruvate + 3-phosphoshikimate <=> Phosphate + H+ + 5-O--1-Carboxyvinyl-3-phosphoshikimate in the cytosol. Phosphoenolpyruvate:3-phosphoshikimate (EC 2.5.1.19), no gene assigned.
- 5-O--1-Carboxyvinyl-3-phosphoshikimate => Phosphate + H+ + Chorismate in the cytosol. 5-O-(1-Carboxyvinyl)-3-phosphoshikimate phosphate-lyase (EC 4.2.3.5), no gene assigned.
- Chorismate => Prephenate in the cytosol. Chorismate pyruvatemutase (EC 5.4.99.5), no gene assigned.